Propanoate degradation in Streptomyces collinus Tu 365

Class: Organic acid metabolism. Proteins placed by automatic annotation (unreviewed entries).

Member: aconitate hydratase (EC 4.2.1.3). Genes: B446_28170 (S5VPF3)
  citrate = D-threo-isocitrate [RHEA:10336]
Member: 3-isopropylmalate dehydratase (EC 4.2.1.33). Genes: leuC (B446_26070, S5VN59)
  (2R,3S)-3-isopropylmalate = (2S)-2-isopropylmalate [RHEA:32287]
